Organism: Pseudoalteromonas arctica. Proteins placed by automatic annotation (unreviewed entries).

Sub-pathway: lipid IV(A) from (3R)-3-hydroxytetradecanoyl-[acyl-carrier-protein] and UDP-N-acetyl-alpha-D-glucosamine
Step 1 of 6: acyl-[acyl-carrier-protein]--UDP-N-acetylglucosamine O-acyltransferase (EC 2.3.1.129). Genes: lpxA (HHO47_10620, A0A7Y0DTC9)
  a (3R)-hydroxyacyl-[ACP] + UDP-N-acetyl-alpha-D-glucosamine = a UDP-3-O-[(3R)-3-hydroxyacyl]-N-acetyl-alpha-D-glucosamine + holo-[ACP] [RHEA:67812]
Step 2 of 6: UDP-3-O-acyl-N-acetylglucosamine deacetylase (EC 3.5.1.108). Genes: lpxC (HHO47_11535, A0A7Y0DTT3)
  a UDP-3-O-[(3R)-3-hydroxyacyl]-N-acetyl-alpha-D-glucosamine + H2O = a UDP-3-O-[(3R)-3-hydroxyacyl]-alpha-D-glucosamine + acetate [RHEA:67816]
Step 4 of 6: UDP-2,3-diacylglucosamine diphosphatase (EC 3.6.1.54). Genes: lpxH (HHO47_08700, A0A7Y0DSN6)
  UDP-2-N,3-O-bis[(3R)-3-hydroxytetradecanoyl]-alpha-D-glucosamine + H2O = 2-N,3-O-bis[(3R)-3-hydroxytetradecanoyl]-alpha-D-glucosaminyl 1-phosphate + UMP + 2 H(+) [RHEA:25213]
Step 6 of 6: tetraacyldisaccharide 4'-kinase (EC 2.7.1.130). Genes: lpxK (HHO47_00485, A0A7Y0DPP9)
  a lipid A disaccharide + ATP = a lipid IVA + ADP + H(+) [RHEA:67840]

Pathway: lipid IV(A) biosynthesis (glycolipid biosynthesis) in Pseudoalteromonas arctica.
